Organism: Alteraurantiacibacter aquimixticola. Proteins placed by automatic annotation (unreviewed entries).

Sub-pathway: S-methyl-5-thio-alpha-D-ribose 1-phosphate from S-methyl-5'-thioadenosine (phosphorylase route)
Step 1 of 1: S-methyl-5'-thioadenosine phosphorylase (EC 2.4.2.28). Genes: mtnP (E5222_02305, A0A4V4U8U0)
  S-methyl-5'-thioadenosine + phosphate = 5-(methylsulfanyl)-alpha-D-ribose 1-phosphate + adenine [RHEA:11852]

Pathway: L-methionine biosynthesis via salvage pathway (amino-acid biosynthesis) in Alteraurantiacibacter aquimixticola.
